Benzoate degradation in Brucella abortus (strain 2308)
Subsystem of Path2Models BMID000000141709, a genome-scale metabolic model of Brucella abortus (strain 2308). It holds 17 reactions and 33 genes.
The model assigns no subsystems; reactions are grouped by the KEGG pathway of their KEGG reaction, so a group may be only a fragment of its pathway. Arrows are two-way because the pipeline did not curate directions.

reaction | equation | compartment | EC | gene rule | PMID
MNXR1863_i: (S)-3-Hydroxybutanoyl-CoA hydro-lyase | H2O + crotonoyl-CoA(4-) ⇌ (S)-3-hydroxybutanoyl-CoA(4-) | intracellular | 4.2.1.-, 4.2.1.116, 4.2.1.17, 4.2.1.55 | BAB1_2185 or BAB2_0444 | -
MNXR5688_i: (S)-3-Hydroxybutanoyl-CoA:NADP+ oxidoreductase | H(+) + acetoacetyl-CoA(4-) + NADPH ⇌ (S)-3-hydroxybutanoyl-CoA(4-) + NADP(+) | intracellular | 1.1.1.157, 1.1.1.35 | BAB1_1970 or BAB2_1045 or BAB2_0444 | -
MNXR7242_i: 3-oxoadipate:NADP+ oxidoreductase | H(+) + maleylacetate + NADPH ⇌ NADP(+) + 3-oxoadipate | intracellular | 1.3.1.32 | MetaCyc_GJOQ_3392_MONOMER | -
MNXR4008_i: 4-carboxymethylbut-3-en-4-olide enol-lactonohydrolase | H2O + 5-oxo-4,5-dihydro-2-furylacetate ⇌ H(+) + 3-oxoadipate | intracellular | 3.1.1.24 | BAB2_0598 or MetaCyc_GJOQ_2846_MONOMER | -
MNXR184_i: Succinyl-CoA:3-oxoadipate CoA-transferase | 3-oxoadipate + succinyl-CoA(5-) ⇌ 3-oxoadipyl-CoA(5-) + succinate(2-) | intracellular | 2.8.3.6 | BAB2_0604 or BAB2_0605 | -
MNXR209_i: Succinyl-CoA:acetyl-CoA C-acyltransferase | CoA + 3-oxoadipyl-CoA(5-) ⇌ acetyl-CoA(4-) + succinyl-CoA(5-) | intracellular | 2.3.1.-, 2.3.1.16, 2.3.1.174 | BAB2_0606 | -
MNXR341_i: Acetyl-CoA:acetyl-CoA C-acetyltransferase | CoA + acetoacetyl-CoA(4-) ⇌ 2 acetyl-CoA(4-) | intracellular | 2.3.1.16, 2.3.1.9 | BAB1_1783 or BAB2_0443 or BAB2_0790 | -
MNXR16213_i: R05586 | CoA + 3-oxopimeloyl-CoA(5-) ⇌ acetyl-CoA(4-) + glutaryl-CoA(5-) | intracellular | 2.3.1.- | BAB1_1904 | -
MNXR353_i: acetaldehyde:NAD+ oxidoreductase (CoA-acetylating) | H(+) + NADH(2-) + acetyl-CoA(4-) ⇌ CoA + acetaldehyde + NAD(+) | intracellular | 1.2.1.10 | MetaCyc_GJOQ_2570_MONOMER or MetaCyc_GJOQ_3075_MONOMER or MetaCyc_GJOQ_3274_MONOMER or MetaCyc_GJOQ_3291_MONOMER or MetaCyc_GJOQ_3376_MONOMER or MetaCyc_GJOQ_1867_MONOMER or MetaCyc_GJOQ_2099_MONOMER | -
MNXR7517_i: benzene,NADH:oxygene 1,2-oxidoreductase | H(+) + NADH(2-) + benzene + dioxygen ⇌ cis-1,2-dihydrobenzene-1,2-diol + NAD(+) | intracellular | 1.14.12.3 | BAB2_0511 | -
MNXR55632_i: 2-Hydroxymuconate semialdehyde:NAD+ 6-oxidoreductase | 2-Hydroxymuconate semialdehyde + H2O + NAD(+) ⇌ H(+) + NADH(2-) + (3E)-2-oxohex-3-enedioate | intracellular | 1.2.1.-, 1.2.1.32, 1.2.1.85 | MetaCyc_GJOQ_3381_MONOMER | -
MNXR60518_i: 2,3-dihydroxybenzenesulfonate 2,3-dioxygenase | H2O + 2,3-dihydroxybenzenesulfonate + dioxygen ⇌ 2 H(+) + (3E)-2-oxohex-3-enedioate + HSO(3)(-) | intracellular | 1.13.11.2 | BAB2_1118 | -
MNXR59375_i: 4-Oxalocrotonate carboxy-lyase | H(+) + (3E)-2-oxohex-3-enedioate ⇌ CO(2) + 2-Hydroxy-2,4-pentadienoate | intracellular | 4.1.1.77 | MetaCyc_GJOQ_3378_MONOMER | -
MNXR228_i: 4-Carboxymuconolactone carboxy-lyase | H(+) + 2-(carboxylatomethyl)-5-oxo-2,5-dihydro-2-furoate(2-) ⇌ CO(2) + 5-oxo-4,5-dihydro-2-furylacetate | intracellular | 4.1.1.44 | BAB2_0597 or MetaCyc_GJOQ_2845_MONOMER | -
MNXR4119_i: Protocatechuate:oxygen 3,4-oxidoreductase (decyclizing) | 2 H(+) + 3-carboxy-cis,cis-muconate(3-) ⇌ 3,4-dihydroxybenzoate + dioxygen | intracellular | 1.13.11.3 | BAB2_0595 or BAB2_0596 or MetaCyc_GJOQ_2843_MONOMER or MetaCyc_GJOQ_2844_MONOMER | -
MNXR55134_i: Catechol:oxygen 2,3-oxidoreductase (decyclizing) | H(+) + 2-Hydroxymuconate semialdehyde ⇌ H(+) + catechol + dioxygen | intracellular | 1.13.11.2 | BAB2_1118 | -
MNXR3655_i: 2-Carboxy-2,5-dihydro-5-oxofuran-2-acetate lyase (decyclizing) | H(+) + 3-carboxy-cis,cis-muconate(3-) ⇌ 2-(carboxylatomethyl)-5-oxo-2,5-dihydro-2-furoate(2-) | intracellular | 5.5.1.2 | BAB2_0594 or MetaCyc_GJOQ_2842_MONOMER | -

Genes: BAB1_2185, BAB2_0444, BAB1_1783, BAB2_0443, BAB2_0790, BAB2_0511, BAB2_0595, BAB2_0596, MetaCyc_GJOQ_2843_MONOMER, MetaCyc_GJOQ_2844_MONOMER, BAB2_0594, MetaCyc_GJOQ_2842_MONOMER, BAB2_0597, MetaCyc_GJOQ_2845_MONOMER, BAB1_1904, BAB1_1970, BAB2_1045, BAB2_0606, BAB2_0598, MetaCyc_GJOQ_2846_MONOMER, BAB2_0604, BAB2_0605, BAB2_1118, MetaCyc_GJOQ_2570_MONOMER, MetaCyc_GJOQ_3075_MONOMER, MetaCyc_GJOQ_3274_MONOMER, MetaCyc_GJOQ_3291_MONOMER, MetaCyc_GJOQ_3376_MONOMER, MetaCyc_GJOQ_1867_MONOMER, MetaCyc_GJOQ_2099_MONOMER, MetaCyc_GJOQ_3392_MONOMER, MetaCyc_GJOQ_3378_MONOMER, MetaCyc_GJOQ_3381_MONOMER